Organism: Pseudorhizobium flavum. Proteins placed by automatic annotation (unreviewed entries).

Member: ureidoglycolate lyase (EC 4.3.2.3). Genes: allA (HNQ75_000288, A0A7W9YTZ3)
  (S)-ureidoglycolate = urea + glyoxylate [RHEA:11304]

Pathway: (S)-allantoin degradation (nitrogen metabolism) in Pseudorhizobium flavum.
